D-alanine biosynthesis in Hyphomonas jannaschiana VP2

Class: Amino-acid biosynthesis. Proteins placed by automatic annotation (unreviewed entries).

Sub-pathway: D-alanine from L-alanine
Step 1 of 1: alanine racemase (EC 5.1.1.1). Genes: HJA_15479 (A0A059F7K9), HJA_06167 (A0A059FGQ8)
  L-alanine = D-alanine [RHEA:20249]
